Organism: Chimaeribacter arupi. Proteins placed by automatic annotation (unreviewed entries).

Sub-pathway: phosphatidate from CDP-diacylglycerol
Step 1 of 1: CDP-diacylglycerol diphosphatase (EC 3.6.1.26). Genes: CYR34_08455 (A0A2N5EPI9)
  a CDP-1,2-diacyl-sn-glycerol + H2O = a 1,2-diacyl-sn-glycero-3-phosphate + CMP + 2 H(+) [RHEA:15221]

Pathway: CDP-diacylglycerol degradation (phospholipid metabolism) in Chimaeribacter arupi.
